oxalate degradation VI

Organism: Zea mays
Source: CornCyc table of 20230103 (computationally predicted pathway/genome database)

Identifier: PWY-7985
Pathway class: Oxalate Degradation
Evidence in the reference record: computational

Summary (from the reference record of this pathway):
Oxalate is the most oxidized two-carbon compound. It is made in high concentrations by some plants and fungi and can reach high micromolar concentrations in soil. Oxalate is toxic to mammals but is metabolized by many bacteria and plants by various pathways. In high concentrations, it causes death in humans and animals because of its corrosive effects, while smaller amounts can cause various pathological disorders, including hyperoxaluria, calcium oxalate stones, pyridoxine deficiency, and even renal failure. In oxalate-accumulating plants, calcium oxalate crystal accumulation occurs in specialized idioblast cells. The crystals are thought to deter herbivore feeding [PMID 16514014] and may also serve a role in regulating free calcium levels [PMID 15862089]. EC 6.2.1.8, oxalate—CoA ligase, the key enzyme in this pathway, was originally reported from extracts of seeds from peas [PMID 13705596, 16655888] and eventually also from lupin, pumpkin and wheat germ [PMID 4288975]. The AAE3 gene that encodes the enzyme in Arabidopsis thaliana was discovered many years later. Assays with several carboxylic and fatty acids yielded very low activity, indicating that the enzyme is highly specific for oxalate. Two mutant strains were shown to have three-fold higher levels of oxalate compared with the wild type and to have reduced and delayed germination, indicating that the enzyme is required in Arabidopsis for oxalate degradation [PMID 22447686]. Studies of the orthologous enzyme from yeast suggested that the enzyme catalyzes the first step in an oxalate degradation pathway. Since no other oxalate degrading enzymes such as EC 4.1.1.2, oxalate decarboxylase, or EC 1.2.3.4, oxalate oxidase, have been found in yeast, the AAE3-dependent pathway of oxalate degradation may be the sole pathway of degrading oxalate to CO2 in yeast [PMID 24291261].

Reactions in order:
1. coenzyme A + oxalate + ATP => oxalyl-CoA + diphosphate + AMP (EC 6.2.1.8; OXALATE--COA-LIGASE-RXN)
   enzyme: oxalate--CoA ligase, encoded by Zm00001eb045840, Zm00001eb365520
2. H+ + oxalyl-CoA => CO2 + formyl-CoA (EC 4.1.1.8; OXALYL-COA-DECARBOXYLASE-RXN)
   enzyme: oxalyl-CoA decarboxylase, encoded by Zm00001eb017500, Zm00001eb155110, Zm00001eb336870, Zm00001eb381790
3. H2O + formyl-CoA => H+ + formate + coenzyme A (EC 3.1.2.10; FORMYL-COA-HYDROLASE-RXN)
   no enzyme is linked to this step in the database
4. formate + NAD+ => CO2 + NADH (EC 1.17.1.9; 1.2.1.2-RXN)
   enzyme: formate dehydrogenase, encoded by Zm00001eb053990, Zm00001eb109380, Zm00001eb208450, Zm00001eb222940, Zm00001eb358390, Zm00001eb382240

Genes (12): Zm00001eb045840, Zm00001eb365520, Zm00001eb017500, Zm00001eb155110, Zm00001eb336870, Zm00001eb381790, Zm00001eb053990, Os06g0486800_0, Zm00001eb208450, Zm00001eb222940, Zm00001eb358390, Zm00001eb382240
